# Aminoacyl-tRNA biosynthesis - Chlorobium phaeobacteroides BS1
KEGG pathway cpb00970
Organism: Chlorobium phaeobacteroides BS1 (Prokaryotes > Bacteria > Chlorobiota > Chlorobium)
Projected from a reference pathway through KEGG orthologs, so not all of it need apply to this organism.
Class: Genetic Information Processing > Translation

## Reactions
L-Tyrosine => L-Tyrosyl-tRNA(Tyr). ATP + L-Tyrosine + tRNA(Tyr) <=> AMP + Diphosphate + L-Tyrosyl-tRNA(Tyr) (R02918, EC 6.1.1.1). Catalysed by tyrosyl-tRNA synthetase: Cphamn1_1808.
L-Alanine => L-Alanyl-tRNA. ATP + L-Alanine + tRNA(Ala) <=> AMP + Diphosphate + L-Alanyl-tRNA (R03038, EC 6.1.1.7). Catalysed by alanyl-tRNA synthetase: Cphamn1_0330.
L-Arginine => L-Arginyl-tRNA(Arg). ATP + L-Arginine + tRNA(Arg) <=> AMP + Diphosphate + L-Arginyl-tRNA(Arg) (R03646, EC 6.1.1.19). Catalysed by arginyl-tRNA synthetase: Cphamn1_2487.
L-Asparaginyl-tRNA(Asn) => L-Aspartyl-tRNA(Asn). L-Asparaginyl-tRNA(Asn) + L-Glutamate + Orthophosphate + ADP <=> L-Aspartyl-tRNA(Asn) + L-Glutamine + ATP + H2O (R04212, EC 6.3.5.6). Catalysed by aspartyl-tRNA(Asn)/glutamyl-tRNA(Gln) amidotransferase subunit A: Cphamn1_0436; aspartyl-tRNA(Asn)/glutamyl-tRNA(Gln) amidotransferase subunit B: Cphamn1_2312; aspartyl-tRNA(Asn)/glutamyl-tRNA(Gln) amidotransferase subunit C: Cphamn1_2067.
L-Cysteine => L-Cysteinyl-tRNA(Cys). ATP + L-Cysteine + tRNA(Cys) <=> AMP + Diphosphate + L-Cysteinyl-tRNA(Cys) (R03650, EC 6.1.1.16). Catalysed by cysteinyl-tRNA synthetase: Cphamn1_2264.
Glutaminyl-tRNA => L-Glutamyl-tRNA(Gln). Glutaminyl-tRNA + L-Glutamate + Orthophosphate + ADP <=> L-Glutamyl-tRNA(Gln) + L-Glutamine + ATP + H2O (R03905, EC 6.3.5.7). Catalysed by aspartyl-tRNA(Asn)/glutamyl-tRNA(Gln) amidotransferase subunit A: Cphamn1_0436; aspartyl-tRNA(Asn)/glutamyl-tRNA(Gln) amidotransferase subunit B: Cphamn1_2312; aspartyl-tRNA(Asn)/glutamyl-tRNA(Gln) amidotransferase subunit C: Cphamn1_2067.
Glycine => Glycyl-tRNA(Gly). ATP + Glycine + tRNA(Gly) <=> AMP + Diphosphate + Glycyl-tRNA(Gly) (R03654, EC 6.1.1.14). Catalysed by glycyl-tRNA synthetase: Cphamn1_0024.
L-Histidine => L-Histidyl-tRNA(His). ATP + L-Histidine + tRNA(His) <=> AMP + Diphosphate + L-Histidyl-tRNA(His) (R03655, EC 6.1.1.21). Catalysed by histidyl-tRNA synthetase: Cphamn1_0397.
L-Isoleucine => L-Isoleucyl-tRNA(Ile). ATP + L-Isoleucine + tRNA(Ile) <=> AMP + Diphosphate + L-Isoleucyl-tRNA(Ile) (R03656, EC 6.1.1.5). Catalysed by isoleucyl-tRNA synthetase: Cphamn1_1887.
L-Leucine => L-Leucyl-tRNA. ATP + L-Leucine + tRNA(Leu) <=> AMP + Diphosphate + L-Leucyl-tRNA (R03657, EC 6.1.1.4). Catalysed by leucyl-tRNA synthetase: Cphamn1_0551.
L-Lysine => L-Lysyl-tRNA. ATP + L-Lysine + tRNA(Lys) <=> AMP + Diphosphate + L-Lysyl-tRNA (R03658, EC 6.1.1.6). Catalysed by lysyl-tRNA synthetase, class II: Cphamn1_0968.
L-Methionine => L-Methionyl-tRNA. ATP + L-Methionine + tRNA(Met) <=> AMP + Diphosphate + L-Methionyl-tRNA (R03659, EC 6.1.1.10). Catalysed by methionyl-tRNA synthetase: Cphamn1_1113.
L-Methionyl-tRNA + 10-Formyltetrahydrofolate <=> Tetrahydrofolate + N-Formylmethionyl-tRNA (R03940, EC 2.1.2.9). Catalysed by methionyl-tRNA formyltransferase: Cphamn1_0899.
L-Phenylalanine => L-Phenylalanyl-tRNA(Phe). ATP + L-Phenylalanine + tRNA(Phe) <=> AMP + Diphosphate + L-Phenylalanyl-tRNA(Phe) (R03660, EC 6.1.1.20). Catalysed by phenylalanyl-tRNA synthetase alpha chain: Cphamn1_0168; phenylalanyl-tRNA synthetase beta chain: Cphamn1_1633.
L-Proline => L-Prolyl-tRNA(Pro). ATP + L-Proline + tRNA(Pro) <=> AMP + Diphosphate + L-Prolyl-tRNA(Pro) (R03661, EC 6.1.1.15). Catalysed by prolyl-tRNA synthetase: Cphamn1_0849.
L-Serine => L-Seryl-tRNA(Ser). ATP + L-Serine + tRNA(Ser) <=> AMP + Diphosphate + L-Seryl-tRNA(Ser) (R03662, EC 6.1.1.11). Catalysed by seryl-tRNA synthetase: Cphamn1_0825.
L-Threonine => L-Threonyl-tRNA(Thr). ATP + L-Threonine + tRNA(Thr) <=> AMP + Diphosphate + L-Threonyl-tRNA(Thr) (R03663, EC 6.1.1.3). Catalysed by threonyl-tRNA synthetase: Cphamn1_0172.
L-Tryptophan => L-Tryptophanyl-tRNA(Trp). ATP + L-Tryptophan + tRNA(Trp) <=> AMP + Diphosphate + L-Tryptophanyl-tRNA(Trp) (R03664, EC 6.1.1.2). Catalysed by tryptophanyl-tRNA synthetase: Cphamn1_2485.
L-Valine => L-Valyl-tRNA(Val). ATP + L-Valine + tRNA(Val) <=> AMP + Diphosphate + L-Valyl-tRNA(Val) (R03665, EC 6.1.1.9). Catalysed by valyl-tRNA synthetase: Cphamn1_2036.
L-Aspartate => L-Aspartyl-tRNA(Asp). tRNA(Asp) + L-Aspartate + ATP <=> L-Aspartyl-tRNA(Asp) + Diphosphate + AMP (R05577, EC 6.1.1.12). Catalysed by aspartyl-tRNA synthetase: Cphamn1_1016.
L-Glutamate => L-Glutamyl-tRNA(Glu). tRNA(Glu) + L-Glutamate + ATP <=> L-Glutamyl-tRNA(Glu) + Diphosphate + AMP (R05578, EC 6.1.1.17). Catalysed by glutamyl-tRNA synthetase: Cphamn1_1989.
L-Serine => L-Seryl-tRNA(Sec). ATP + L-Serine + tRNA(Sec) <=> AMP + Diphosphate + L-Seryl-tRNA(Sec) (R08218, EC 6.1.1.11). Catalysed by seryl-tRNA synthetase: Cphamn1_0825.

## Other genes on the map
Cphamn1_R0005: tRNA-Ala [K14218]
Cphamn1_R0010: tRNA-Ala [K14218]
Cphamn1_R0050: tRNA-Ala [K14218]
Cphamn1_R0054: tRNA-Ala [K14218]
Cphamn1_R0014: tRNA-Arg [K14219]
Cphamn1_R0034: tRNA-Arg [K14219]
Cphamn1_R0042: tRNA-Arg [K14219]
Cphamn1_R0048: tRNA-Arg [K14219]
Cphamn1_R0013: tRNA-Asn [K14220]
Cphamn1_R0052: tRNA-Asp [K14221]
Cphamn1_R0036: tRNA-Cys [K14222]
Cphamn1_R0044: tRNA-Gln [K14223]
Cphamn1_R0049: tRNA-Gln [K14223]
Cphamn1_R0040: tRNA-Glu [K14224]
Cphamn1_R0047: tRNA-Glu [K14224]
Cphamn1_R0025: tRNA-Gly [K14225]
Cphamn1_R0028: tRNA-Gly [K14225]
Cphamn1_R0053: tRNA-Gly [K14225]
Cphamn1_R0041: tRNA-His [K14226]
Cphamn1_R0004: tRNA-Ile [K14227]
Cphamn1_R0009: tRNA-Ile [K14227]
Cphamn1_R0020: tRNA-Leu [K14228]
Cphamn1_R0022: tRNA-Leu [K14228]
Cphamn1_R0027: tRNA-Leu [K14228]
Cphamn1_R0037: tRNA-Leu [K14228]
Cphamn1_R0038: tRNA-Leu [K14228]
Cphamn1_R0021: tRNA-Lys [K14229]
Cphamn1_R0039: tRNA-Lys [K14229]
Cphamn1_R0029: tRNA-Met [K14230]
Cphamn1_R0033: tRNA-Met [K14230]
Cphamn1_R0046: tRNA-Met [K14230]
Cphamn1_R0051: tRNA-Phe [K14231]
Cphamn1_R0019: tRNA-Pro [K14232]
Cphamn1_R0035: tRNA-Pro [K14232]
Cphamn1_R0043: tRNA-Pro [K14232]
Cphamn1_R0024: tRNA-Ser [K14233]
Cphamn1_R0030: tRNA-Ser [K14233]
Cphamn1_R0031: tRNA-Ser [K14233]
Cphamn1_R0032: tRNA-Ser [K14233]
Cphamn1_R0001: tRNA-Thr [K14234]
Cphamn1_R0015: tRNA-Thr [K14234]
Cphamn1_R0017: tRNA-Thr [K14234]
Cphamn1_R0018: tRNA-Trp [K14235]
Cphamn1_R0016: tRNA-Tyr [K14236]
Cphamn1_R0002: tRNA-Val [K14237]
Cphamn1_R0023: tRNA-Val [K14237]
